Pathway: Glycerolipid metabolism - Melaminivora suipulveris
KEGG pathway mela00561
Organism: Melaminivora suipulveris (Prokaryotes > Bacteria > Betaproteobacteria > Melaminivora)
The steps and any description are KEGG's general ones. This genome's genes are matched to them by orthology.
Class: Metabolism > Lipid metabolism

Reactions:
* 1-Acyl-sn-glycerol 3-phosphate => Phosphatidate. Phosphatidate + CoA <=> 1-Acyl-sn-glycerol 3-phosphate + Acyl-CoA (R02241, EC 2.3.1.51). Catalysed by 1-acyl-sn-glycerol-3-phosphate acyltransferase: C6568_05925, C6568_12285.
* Glycerol => sn-Glycerol 3-phosphate. ATP + Glycerol <=> ADP + sn-Glycerol 3-phosphate (R00847, EC 2.7.1.30). Catalysed by glycerol kinase: glpK (C6568_07080).
* Acyl phosphate + sn-Glycerol 3-phosphate => 1-Acyl-sn-glycerol 3-phosphate. Acyl phosphate + sn-Glycerol 3-phosphate <=> 1-Acyl-sn-glycerol 3-phosphate + Orthophosphate (R12241, EC 2.3.1.275). Catalysed by acyl phosphate:glycerol-3-phosphate acyltransferase: C6568_17750.
* 1,2-Diacyl-sn-glycerol => Phosphatidate. ATP + 1,2-Diacyl-sn-glycerol <=> ADP + Phosphatidate (R02240, EC 2.7.1.107). Catalysed by diacylglycerol kinase (ATP): C6568_01360.
* D-Glyceraldehyde <=> D-Glycerate. D-Glyceraldehyde + NAD+ + H2O <=> D-Glycerate + NADH + H+ (R01752, EC 1.2.1.3). Catalysed by aldehyde dehydrogenase (NAD+): C6568_01395.
* D-Glycerate => 2-Phospho-D-glycerate. D-Glycerate + ATP <=> 2-Phospho-D-glycerate + ADP (R08572, EC 2.7.1.165). Catalysed by glycerate 2-kinase: C6568_14195.
* Acyl-[acyl-carrier protein] => Acyl phosphate. Acyl-[acyl-carrier protein] + Orthophosphate <=> Acyl phosphate + Acyl-carrier protein (R12240, EC 2.3.1.274). Catalysed by phosphate acyltransferase: C6568_03190.
